Organism: Carica papaya
Source: MapMan bin assignment (PLAZA 5.0)

Genes assigned to this bin (5):
Cpa.g.sc165.23, Cpa.g.sc25.78, Cpa.g.sc28.150, Cpa.g.sc40.23, Cpa.g.sc44.44

MapMan bin: Protein modification > phosphorylation > CK protein kinase superfamily > protein kinase (CKL)
Identifier: 18.4.4.1
Parent bin: Protein modification > phosphorylation > CK protein kinase superfamily
